A KEGG organism pathway
Organism: Pseudonocardia dioxanivorans (Prokaryotes > Bacteria > Actinomycetota > Pseudonocardia)
Derived from the reference map by orthology, which does not show that the pathway is active here.

[Interactions and regulation (reference wiring, genes placed by orthology)]
- Vancomycin is linked to Psed_6412 [vanSAc] (relation type not given).
- Psed_6412 [vanSAc] activates Psed_6411 [vanRAc] by phosphorylation.
- Psed_6411 [vanRAc] induces expression of Psed_6410 [vanY].

[Genes]
- Psed_6412: histidine kinase [K18351; EC 2.7.13.3]
- Psed_6411: two component transcriptional regulator, winged helix family [K18352]
- Psed_6683: D-alanine--D-alanine ligase [K01921; EC 6.3.2.4]
- Psed_4794: D-alanine--D-alanine ligase [K01921; EC 6.3.2.4]
- Psed_5369: Alanine racemase [K01775; EC 5.1.1.1]
- Psed_2802: UDP-N-acetylmuramoylalanyl-D-glutamyl-2,6-diaminopimelate/D-alanyl-D-alanyl ligase [K01929; EC 6.3.2.10]
- Psed_2803: Phospho-N-acetylmuramoyl-pentapeptide-transferase [K01000; EC 2.7.8.13]
- Psed_2806: UDP-N-acetylglucosamine--N-acetylmuramyl-(pentapeptide) pyrophosphoryl-undecaprenol N-acetylglucosamine transferase [K02563; EC 2.4.1.227]
- Psed_6410: peptidase M15B and M15C DD-carboxypeptidase VanY/endolysin [K07260; EC 3.4.17.14]
- Psed_6409: Endonuclease/exonuclease/phosphatase [K18353]

The pathway described above: Vancomycin resistance - Pseudonocardia dioxanivorans
KEGG pathway pdx01502
Class: Human Diseases > Drug resistance: antimicrobial
